MapMan bin: Cell cycle organisation > mitosis and meiosis > sister chromatid separation > cohesin loading > SCC2-SCC4 adherin complex > adherin (SCC4)
Species: Durio zibethinus
Database: MapMan bin assignment (PLAZA 5.0)
Identifier: 13.3.4.2.1.2
Parent bin: Cell cycle organisation > mitosis and meiosis > sister chromatid separation > cohesin loading > SCC2-SCC4 adherin complex

Genes assigned to this bin (1):
- Duzib168G0790
